A KEGG organism pathway
Organism: Rana temporaria (common frog) (Eukaryotes > Animals > Amphibians > Anura)
Derived from the reference map by orthology, which does not show that the pathway is active here.

[Reaction sequence 1]
Step 1: D-Mannose => D-Mannose 6-phosphate. ATP + D-Mannose <=> ADP + D-Mannose 6-phosphate (R01326, EC 2.7.1.1). Catalysed by hexokinase: HK3 (120932192), 120932959, 120947147, 120947148.
Step 2: D-Mannose 6-phosphate <=> D-Mannose 1-phosphate (R01818, EC 5.4.2.8). Catalysed by phosphomannomutase: PMM2 (120943597), PMM1 (120945480).
Step 3: D-Mannose 1-phosphate => GDP-mannose. GTP + D-Mannose 1-phosphate <=> Diphosphate + GDP-mannose (R00885, EC 2.7.7.13). Catalysed by mannose-1-phosphate guanylyltransferase: GMPPA (120944184), 120944989, 120944991.

[Reaction sequence 2]
Step 1: GDP-mannose => GDP-4-dehydro-6-deoxy-D-mannose. GDP-mannose <=> GDP-4-dehydro-6-deoxy-D-mannose + H2O (R00888, EC 4.2.1.47). Catalysed by GDPmannose 4,6-dehydratase: GMDS (120940651).
Step 2: GDP-4-dehydro-6-deoxy-D-mannose => GDP-L-fucose. GDP-L-fucose + NADP+ <=> GDP-4-dehydro-6-deoxy-D-mannose + NADPH + H+ (R05692, EC 1.1.1.271). Catalysed by GDP-L-fucose synthase: GFUS (120939829).

[Further reactions]
D-Fructose 6-phosphate <=> D-Mannose 6-phosphate. D-Mannose 6-phosphate <=> D-Fructose 6-phosphate (R00772, EC 5.3.1.8). Catalysed by mannose-6-phosphate isomerase: MPI (120931474).
D-Fructose => D-Fructose 6-phosphate. ATP + D-Fructose <=> ADP + D-Fructose 6-phosphate (R00760, EC 2.7.1.1). Catalysed by hexokinase: HK3, 120932959, 120947147, 120947148.
D-Fructose 6-phosphate => D-Fructose 1,6-bisphosphate. ATP + D-Fructose 6-phosphate <=> ADP + D-Fructose 1,6-bisphosphate (R00756, EC 2.7.1.11). Catalysed by 6-phosphofructokinase 1: 120929398, PFKP (120940064), PFKL (120943673).
D-Fructose 1,6-bisphosphate => D-Fructose 6-phosphate. D-Fructose 1,6-bisphosphate + H2O <=> D-Fructose 6-phosphate + Orthophosphate (R00762, EC 3.1.3.11). Catalysed by fructose-1,6-bisphosphatase I: 120941973, 120941989.
D-Fructose 1,6-bisphosphate <=> D-Glyceraldehyde 3-phosphate. D-Fructose 1,6-bisphosphate <=> Glycerone phosphate + D-Glyceraldehyde 3-phosphate (R01068, EC 4.1.2.13). Catalysed by fructose-bisphosphate aldolase, class I: 120909255, ALDOC (120927683), ALDOA (120943068).
D-Glyceraldehyde 3-phosphate <=> Glycerone phosphate (R01015, EC 5.3.1.1). Catalysed by triosephosphate isomerase (TIM): TPI1 (120946607).
beta-D-Fructose 2,6-bisphosphate => D-Fructose 6-phosphate. beta-D-Fructose 2,6-bisphosphate + H2O <=> D-Fructose 6-phosphate + Orthophosphate (R00763, EC 3.1.3.46). Catalysed by 6-phosphofructo-2-kinase / fructose-2,6-biphosphatase 3: PFKFB3 (120931634); fructose-2,6-bisphosphatase: TIGAR (120932646); 6-phosphofructo-2-kinase / fructose-2,6-biphosphatase 1: PFKFB1 (120913131); 6-phosphofructo-2-kinase / fructose-2,6-biphosphatase 4: PFKFB4 (120945348).
D-Fructose => D-Fructose 1-phosphate. ATP + D-Fructose <=> ADP + D-Fructose 1-phosphate (R00866, EC 2.7.1.3). Catalysed by ketohexokinase: KHK (120935941).
D-Fructose 1-phosphate <=> Glycerone phosphate + D-Glyceraldehyde (R02568, EC 4.1.2.13). Catalysed by fructose-bisphosphate aldolase, class I: 120909255, ALDOC, ALDOA.
D-Glyceraldehyde => D-Glyceraldehyde 3-phosphate. ATP + D-Glyceraldehyde <=> ADP + D-Glyceraldehyde 3-phosphate (R01059, EC 2.7.1.28). Catalysed by triose/dihydroxyacetone kinase / FAD-AMP lyase (cyclizing): TKFC (120917247).
beta-D-Fructose 2,6-bisphosphate => beta-D-Fructose 6-phosphate. beta-D-Fructose 2,6-bisphosphate + H2O <=> beta-D-Fructose 6-phosphate + Orthophosphate (R02731, EC 3.1.3.46). Catalysed by 6-phosphofructo-2-kinase / fructose-2,6-biphosphatase 3: PFKFB3; fructose-2,6-bisphosphatase: TIGAR.
D-Sorbitol <=> D-Fructose. D-Sorbitol + NAD+ <=> D-Fructose + NADH + H+ (R00875, EC 1.1.1.14). Catalysed by L-iditol 2-dehydrogenase: SORD (120931425).
D-Sorbitol <=> alpha-D-Glucose. D-Sorbitol + NADP+ <=> alpha-D-Glucose + NADPH + H+ (R01787, EC 1.1.1.21). Catalysed by aldehyde reductase: 120932851, 120932854.
L-Fucose => L-Fucose 1-phosphate. ATP + L-Fucose <=> ADP + L-Fucose 1-phosphate (R03161, EC 2.7.1.52). Catalysed by fucokinase: FCSK (120917782).
L-Fucose 1-phosphate <=> GDP-L-fucose. GTP + L-Fucose 1-phosphate <=> Diphosphate + GDP-L-fucose (R01951, EC 2.7.7.30). Catalysed by fucose-1-phosphate guanylyltransferase: FPGT (120946021).
L-Fucose => L-Fucono-1,5-lactone. L-Fucose + NAD+ <=> L-Fucono-1,5-lactone + NADH + H+ (R08926, EC 1.1.1.122). Catalysed by D-threo-aldose 1-dehydrogenase: HSD17B14 (120915316).
L-Fuconate => 2-Dehydro-3-deoxy-L-fuconate. L-Fuconate <=> 2-Dehydro-3-deoxy-L-fuconate + H2O (R03688, EC 4.2.1.68). Catalysed by L-fuconate dehydratase: ENOSF1 (120940903).
alpha-L-Fucopyranose <=> beta-L-Fucopyranose (R10764, EC 5.1.3.29). Catalysed by L-fucose mutarotase: FUOM (120909107).

Name of this pathway: Fructose and mannose metabolism - Rana temporaria (common frog)
KEGG pathway rtem00051
Class: Metabolism > Carbohydrate metabolism

[Modules complete in this genome]
GDP-L-Fuc biosynthesis, GDP-Man => GDP-L-Fuc (M01016)
GDP-Man biosynthesis, Man => GDP-Man (M01015)
GDP-Man biosynthesis, Fru-6P => GDP-Man (M01000)
